EMBL GEMs Bifidobacterium mongoliense DSM 21395: Purine and Pyrimidine Biosynthesis
Organism: Bifidobacterium mongoliense DSM 21395
21 reactions and 23 genes.
The model file names no subsystems; reactions are grouped by the subsystem or pathway that their identifiers have in BiGG, VMH, KEGG or MetaCyc, so a group may be only a fragment of its pathway.

1. Adenylosuccinate synthase, EC 6.3.4.4
   L-Aspartate + GTP + IMP => N6-(1,2-Dicarboxyethyl)-AMP + GDP + 2 H+ + Phosphate  (cytosol)
   Genes: OU17_RS06220

2. Adenylsuccinate lyase, EC 4.3.2.2
   N6-(1,2-Dicarboxyethyl)-AMP <=> AMP + Fumarate  (cytosol)
   Genes: purB

3. Adenylosuccinate lyase, EC 4.3.2.2
   (S)-2-[5-Amino-1-(5-phospho-D-ribosyl)imidazole-4-carboxamido]succinate <=> 5-Amino-1-(5-Phospho-D-ribosyl)imidazole-4-carboxamide + Fumarate  (cytosol)
   Genes: purB

4. Phosphoribosylaminoimidazolecarboxamide formyltransferase, EC 2.1.2.3
   10-Formyltetrahydrofolate + 5-Amino-1-(5-Phospho-D-ribosyl)imidazole-4-carboxamide <=> 5-Formamido-1-(5-phospho-D-ribosyl)imidazole-4-carboxamide + 5,6,7,8-Tetrahydrofolate  (cytosol)
   Genes: purH

5. IMP cyclohydrolase, EC 3.5.4.10
   H2O + IMP <=> 5-Formamido-1-(5-phospho-D-ribosyl)imidazole-4-carboxamide  (cytosol)
   Genes: purH

6. Phosphoribosylaminoimidazole carboxylase, EC 6.3.4.18
   5-amino-1-(5-phospho-D-ribosyl)imidazole + ATP + Bicarbonate => 5-phosphoribosyl-5-carboxyaminoimidazole + ADP + H+ + Phosphate  (cytosol)
   Genes: purK

7. Phosphoribosylaminoimidazole carboxylase (mutase rxn), EC 5.4.99.18
   5-amino-1-(5-phospho-D-ribosyl)imidazole-4-carboxylate <=> 5-phosphoribosyl-5-carboxyaminoimidazole  (cytosol)
   Genes: purE

8. Aspartate carbamoyltransferase, EC 2.1.3.2
   L-Aspartate + Carbamoyl phosphate => N-Carbamoyl-L-aspartate + H+ + Phosphate  (cytosol)
   Genes: OU17_RS03955 and WP_081882911.1

9. Dihydroorotase, EC 3.5.2.3
   (S)-Dihydroorotate + H2O <=> N-Carbamoyl-L-aspartate + H+  (cytosol)
   Genes: OU17_RS03950

10. CTP synthase (glutamine), EC 6.3.4.2
   ATP + L-Glutamine + H2O + UTP => ADP + CTP + L-Glutamate + 2 H+ + Phosphate  (cytosol)
   Genes: OU17_RS00120

11. Dihydoorotic acid dehydrogenase  irreversible, EC 1.3.99.11
   (S)-Dihydroorotate + O2 => Hydrogen peroxide + Orotate  (cytosol)
   Genes: OU17_RS04555 or OU17_RS05120

12. Orotate phosphoribosyltransferase, EC 2.4.2.10
   Orotidine 5'-phosphate + Diphosphate <=> Orotate + 5-Phospho-alpha-D-ribose 1-diphosphate  (cytosol)
   Genes: pyrE

13. Glutamine phosphoribosyldiphosphate amidotransferase, EC 2.4.2.14
   L-Glutamine + H2O + 5-Phospho-alpha-D-ribose 1-diphosphate => L-Glutamate + Diphosphate + 5-Phospho-beta-D-ribosylamine  (cytosol)
   Genes: hisH or purF

14. Phosphoribosylglycinamide synthase, EC 6.3.4.13
   ATP + Glycine + 5-Phospho-beta-D-ribosylamine <=> ADP + N1-(5-Phospho-D-ribosyl)glycinamide + H+ + Phosphate  (cytosol)
   Genes: purD

15. GAR transformylase-T, EC 2.1.2.-
   ATP + Formate + N1-(5-Phospho-D-ribosyl)glycinamide => ADP + N2-Formyl-N1-(5-phospho-D-ribosyl)glycinamide + H+ + Phosphate  (cytosol)
   Genes: purT

16. Phosphoribosylformylglycinamidine synthase, EC 6.3.5.3
   ATP + N2-Formyl-N1-(5-phospho-D-ribosyl)glycinamide + L-Glutamine + H2O => ADP + 2-(Formamido)-N1-(5-phospho-D-ribosyl)acetamidine + L-Glutamate + H+ + Phosphate  (cytosol)
   Genes: WP_034885412.1

17. IMP dehydrogenase, EC 1.1.1.205
   H2O + IMP + NAD+ => H+ + NADH + Xanthosine 5'-phosphate  (cytosol)
   Genes: OU17_RS03565

18. GMP synthase, EC 6.3.5.2
   ATP + Ammonium + Xanthosine 5'-phosphate => AMP + GMP + 2 H+ + Diphosphate  (cytosol)
   Genes: OU17_RS05265

19. GMP synthase, EC 6.3.5.2
   ATP + L-Glutamine + H2O + Xanthosine 5'-phosphate => AMP + L-Glutamate + GMP + 2 H+ + Diphosphate  (cytosol)
   Genes: guaA or OU17_RS05265

20. Orotidine-5'-phosphate decarboxylase, EC 4.1.1.23
   H+ + Orotidine 5'-phosphate => CO2 + UMP  (cytosol)
   Genes: WP_033511945.1 or pyrF

21. Phosphoribosylaminoimidazolesuccinocarboxamide synthase, EC 6.3.2.6
   5-amino-1-(5-phospho-D-ribosyl)imidazole-4-carboxylate + L-Aspartate + ATP => (S)-2-[5-Amino-1-(5-phospho-D-ribosyl)imidazole-4-carboxamido]succinate + ADP + H+ + Phosphate  (cytosol)
   Genes: purC